RNA processing > ribonuclease activities > RNA-dependent RNase P complex > component POP1
Solanum lycopersicum, MapMan bin assignment (PLAZA 5.0)

Identifier: 16.6.3.1
Parent bin: RNA processing > ribonuclease activities > RNA-dependent RNase P complex

Genes assigned to this bin (1):
- LOC101252549 (ribonucleases P/MRP protein subunit POP1)
